A KEGG organism pathway
Organism: Seonamhaeicola sp. S2-3 (Prokaryotes > Bacteria > Bacteroidota > Seonamhaeicola)
Genes are placed on KEGG's reference pathway by orthology. The organism may not use every step.

Reaction sequence 1 (genes listed for only part of it):
1. Geranylgeranyl diphosphate => Prephytoene diphosphate. 2 Geranylgeranyl diphosphate <=> Diphosphate + Prephytoene diphosphate (R02065, EC 2.5.1.32). Catalysed by 15-cis-phytoene synthase: BWZ22_12355.
2. Prephytoene diphosphate => 15-cis-Phytoene. Prephytoene diphosphate <=> Diphosphate + 15-cis-Phytoene (R04218, EC 2.5.1.32). Catalysed by 15-cis-phytoene synthase: BWZ22_12355.
3. 15-cis-Phytoene => 15,9'-dicis-Phytofluene. Reaction R09653. No gene is listed for this step.
4. 15,9'-dicis-Phytofluene => 9,15,9'-tricis-zeta-Carotene. Reaction R09654. No gene is listed for this step.
5. 9,15,9'-tricis-zeta-Carotene => 9,9'-dicis-zeta-Carotene. Reaction R09655. No gene is listed for this step.
6. 9,9'-dicis-zeta-Carotene => 7,9,9'-tricis-Neurosporene. Reaction R09656. No gene is listed for this step.
7. 7,9,9'-tricis-Neurosporene => 7,9,7',9'-tetracis-Lycopene. Reaction R09658. No gene is listed for this step.
8. 7,9,7',9'-tetracis-Lycopene => Lycopene. Reaction R07512. No gene is listed for this step.
9. From the product of step 2: 15-cis-Phytoene => all-trans-Phytofluene. 15-cis-Phytoene + Acceptor <=> all-trans-Phytofluene + Reduced acceptor (R09692, EC 1.3.99.28, 1.3.99.29, 1.3.99.31). Catalysed by phytoene desaturase: BWZ22_12360.
10. all-trans-Phytofluene => all-trans-zeta-Carotene. all-trans-Phytofluene + Acceptor <=> all-trans-zeta-Carotene + Reduced acceptor (R04787, EC 1.3.99.28, 1.3.99.29, 1.3.99.31). Catalysed by phytoene desaturase: BWZ22_12360.
11. all-trans-zeta-Carotene => all-trans-Neurosporene. all-trans-zeta-Carotene + Reduced acceptor + Oxygen <=> all-trans-Neurosporene + 2 H2O + Acceptor (R04798, EC 1.3.99.26, 1.3.99.28, 1.3.99.31). Catalysed by phytoene desaturase: BWZ22_12360.
12. all-trans-Neurosporene => Lycopene. all-trans-Neurosporene + Reduced acceptor + Oxygen <=> Lycopene + Acceptor + 2 H2O (R04800, EC 1.3.99.26, 1.3.99.31). Catalysed by phytoene desaturase: BWZ22_12360.

Reaction sequence 2 (genes listed for only part of it):
1. Lycopene => gamma-Carotene. Reaction R05341. No gene is listed for this step.
2. gamma-Carotene => beta-Carotene. Reaction R03824. No gene is listed for this step.
3. beta-Carotene => beta-Cryptoxanthin. beta-Carotene + 2 Reduced ferredoxin + H+ + Oxygen <=> beta-Cryptoxanthin + 2 Oxidized ferredoxin + H2O (R07558, EC 1.14.15.24). Catalysed by beta-carotene 3-hydroxylase: BWZ22_12350.
4. beta-Cryptoxanthin => Zeaxanthin. beta-Cryptoxanthin + 2 Reduced ferredoxin + H+ + Oxygen <=> Zeaxanthin + 2 Oxidized ferredoxin + H2O (R07559, EC 1.14.15.24). Catalysed by beta-carotene 3-hydroxylase: BWZ22_12350.

Further reactions:
* alpha-Carotene => Zeinoxanthin. alpha-Carotene + 2 Reduced ferredoxin + H+ + Oxygen <=> Zeinoxanthin + 2 Oxidized ferredoxin + H2O (R07530, EC 1.14.15.24). Catalysed by beta-carotene 3-hydroxylase: BWZ22_12350.
* Canthaxanthin => Phoenicoxanthin. Canthaxanthin + 2 Reduced ferredoxin + H+ + Oxygen <=> Phoenicoxanthin + 2 Oxidized ferredoxin + H2O (R07568, EC 1.14.15.24). Catalysed by beta-carotene 3-hydroxylase: BWZ22_12350.
* Phoenicoxanthin => Astaxanthin. Phoenicoxanthin + 2 Reduced ferredoxin + H+ + Oxygen <=> Astaxanthin + 2 Oxidized ferredoxin + H2O (R07572, EC 1.14.15.24). Catalysed by beta-carotene 3-hydroxylase: BWZ22_12350.
* Prephytoene diphosphate => 15-cis-Phytoene. Prephytoene diphosphate <=> all-trans-Phytoene + Diphosphate (R07270, EC 2.5.1.32). Catalysed by 15-cis-phytoene synthase: BWZ22_12355.
* alpha-Cryptoxanthin => Lutein. alpha-Cryptoxanthin + 2 Reduced ferredoxin + H+ + Oxygen <=> Lutein + 2 Oxidized ferredoxin + H2O (R07851, EC 1.14.15.24). Catalysed by beta-carotene 3-hydroxylase: BWZ22_12350.
* Echinenone => 3'-Hydroxyechinenone. Echinenone + 2 Reduced ferredoxin + H+ + Oxygen <=> 3'-Hydroxyechinenone + 2 Oxidized ferredoxin + H2O (R07561, EC 1.14.15.24). Catalysed by beta-carotene 3-hydroxylase: BWZ22_12350.
* 3'-Hydroxyechinenone => Adonixanthin. 3'-Hydroxyechinenone + 2 Reduced ferredoxin + H+ + Oxygen <=> Adonixanthin + 2 Oxidized ferredoxin + H2O (R07569, EC 1.14.15.24). Catalysed by beta-carotene 3-hydroxylase: BWZ22_12350.
* Echinenone => 3-Hydroxyechinenone. Echinenone + 2 Reduced ferredoxin + H+ + Oxygen <=> 3-Hydroxyechinenone + 2 Oxidized ferredoxin + H2O (R07562, EC 1.14.15.24). Catalysed by beta-carotene 3-hydroxylase: BWZ22_12350.
* 3-Hydroxyechinenone => Adonixanthin. 3-Hydroxyechinenone + 2 Reduced ferredoxin + H+ + Oxygen <=> Adonixanthin + 2 Oxidized ferredoxin + H2O (R07570, EC 1.14.15.24). Catalysed by beta-carotene 3-hydroxylase: BWZ22_12350.

Name of this pathway: Carotenoid biosynthesis - Seonamhaeicola sp. S2-3
KEGG pathway seon00906
Class: Metabolism > Metabolism of terpenoids and polyketides

Modules complete in this genome:
* Lycopene biosynthesis, geranylgeranyl-PP => lycopene (M00097)
